# Chromatin organisation > nucleosome remodeling

Organism: Solanum tuberosum
Source: MapMan bin assignment (Mercator4 v7, UniTato)

Chromatin organisation > nucleosome remodeling > ISWI chromatin remodeling complexes (15):
- Soltu.DM.06G033650
- Soltu.DM.12G008870
- Soltu.DM.05G027260
- Soltu.DM.06G015790
- Soltu.DM.07G020250
- Soltu.DM.02G017050
- Soltu.DM.03G027430
- Soltu.DM.02G006880
- Soltu.DM.11G019230
- Soltu.DM.06G030010
- Soltu.DM.01G022290
- Soltu.DM.09G017330
- Soltu.DM.01G051140
- Soltu.DM.08G017100
- Soltu.DM.11G021180

Chromatin organisation > nucleosome remodeling > SWI/SNF chromatin remodeling complexes (44):
- Soltu.DM.01G024540
- Soltu.DM.01G027250
- Soltu.DM.01G027270
- Soltu.DM.01G027290
- Soltu.DM.01G027310
- Soltu.DM.01G033850
- Soltu.DM.01G042500
- Soltu.DM.01G049290
- Soltu.DM.02G010820
- Soltu.DM.03G000400
- Soltu.DM.03G020200
- Soltu.DM.03G020390
- Soltu.DM.03G021760
- Soltu.DM.03G024630
- Soltu.DM.03G029370
- Soltu.DM.04G006620
- Soltu.DM.04G009130
- Soltu.DM.04G037740
- Soltu.DM.04G038000
- Soltu.DM.06G009830
- Soltu.DM.06G017020
- Soltu.DM.06G017030
- Soltu.DM.06G025520
- Soltu.DM.07G026370
- Soltu.DM.07G026700
- Soltu.DM.08G023330
- Soltu.DM.08G023340
- Soltu.DM.09G025470
- Soltu.DM.10G000580
- Soltu.DM.10G002540
- Soltu.DM.10G005290
- Soltu.DM.11G000880
- Soltu.DM.11G004230
- Soltu.DM.11G007750
- Soltu.DM.11G010620
- Soltu.DM.11G010640
- Soltu.DM.11G010650
- Soltu.DM.11G018160
- Soltu.DM.12G012410
- Soltu.DM.12G013200
- Soltu.DM.12G021390
- Soltu.DM.12G021440
- Soltu.DM.12G028890
- Sotub10g006150

Chromatin organisation > nucleosome remodeling > SWR1 chromatin remodeling complex (11):
- Soltu.DM.11G022740
- Soltu.DM.01G025160
- Soltu.DM.02G023990
- Soltu.DM.06G018790
- Soltu.DM.05G008360
- Soltu.DM.03G010030
- Soltu.DM.04G006630
- Soltu.DM.12G012410
- Soltu.DM.03G003250
- Soltu.DM.03G003620
- Soltu.DM.04G032010

Chromatin organisation > nucleosome remodeling > INO80 chromatin remodeling complex (13):
- Soltu.DM.04G011500
- Soltu.DM.02G034620
- Soltu.DM.08G008400
- Soltu.DM.01G024990
- Soltu.DM.06G008800
- Soltu.DM.10G023700
- Soltu.DM.02G011080
- Soltu.DM.06G000190
- Soltu.DM.01G040290
- Soltu.DM.11G026240
- Soltu.DM.07G000740
- Soltu.DM.06G002770
- Soltu.DM.09G026070

Chromatin organisation > nucleosome remodeling > ALC1 chromatin remodeling complex (1):
- Soltu.DM.01G031270

Chromatin organisation > nucleosome remodeling > ETL1 chromatin remodeling complex (1):
Soltu.DM.02G001630

Chromatin organisation > nucleosome remodeling > CHD chromatin remodeling activities (3):
- Soltu.DM.02G011400
- Soltu.DM.06G019650
- Soltu.DM.08G010850

Chromatin organisation > nucleosome remodeling > other chromatin remodeling activities (23):
Soltu.DM.02G000690 Soltu.DM.03G000550 Soltu.DM.03G002260 Soltu.DM.03G013440 Soltu.DM.03G029640 Soltu.DM.04G019510 Soltu.DM.04G021100 Soltu.DM.05G018370 Soltu.DM.07G012420 Soltu.DM.07G017330 Soltu.DM.07G017360 Soltu.DM.07G017380 Soltu.DM.07G017450 Soltu.DM.07G017500 Soltu.DM.07G017530 Soltu.DM.07G019980 Soltu.DM.08G018980 Soltu.DM.09G021330 Soltu.DM.11G009180 Soltu.DM.11G021190 Soltu.DM.11G021490 Soltu.DM.12G002110 Soltu.DM.12G016010

Identifier: 11.4
Parent bin: Chromatin organisation
Child terms with annotated genes: Chromatin organisation > nucleosome remodeling > ISWI chromatin remodeling complexes (15); Chromatin organisation > nucleosome remodeling > SWI/SNF chromatin remodeling complexes (44); Chromatin organisation > nucleosome remodeling > SWR1 chromatin remodeling complex (11); Chromatin organisation > nucleosome remodeling > INO80 chromatin remodeling complex (13); Chromatin organisation > nucleosome remodeling > ALC1 chromatin remodeling complex (1); Chromatin organisation > nucleosome remodeling > ETL1 chromatin remodeling complex (1); Chromatin organisation > nucleosome remodeling > CHD chromatin remodeling activities (3); Chromatin organisation > nucleosome remodeling > other chromatin remodeling activities (23)
